Phosphatidylglycerol biosynthesis in Paraglaciecola psychrophila 170

Class: Phospholipid metabolism. Proteins placed by automatic annotation (unreviewed entries).

Sub-pathway: phosphatidylglycerol from CDP-diacylglycerol
Step 2 of 2: phosphatidylglycerophosphatase (EC 3.1.3.27). Genes: C427_3873 (K6ZVA4)
  a 1,2-diacyl-sn-glycero-3-phospho-(1'-sn-glycero-3'-phosphate) + H2O = a 1,2-diacyl-sn-glycero-3-phospho-(1'-sn-glycerol) + phosphate [RHEA:33751]
